A KEGG organism pathway
Organism: Microvirgula aerodenitrificans (Prokaryotes > Bacteria > Betaproteobacteria > Microvirgula)
Derived from the reference map by orthology, which does not show that the pathway is active here.

[Interactions and regulation (reference wiring, genes placed by orthology)]
  DAI18_09505 [iscS] activates DAI18_05910 [TST].
  DAI18_09505 [iscS] activates DAI18_05805 [tusA].
  moaD binds DAI18_05665 [moeB]/DAI18_12680 [moeZR].
  moaD activates DAI18_06375 [MOCS2B].
  DAI18_09505 [iscS] activates DAI18_05665 [moeB]/DAI18_12680 [moeZR].

[Genes]
  DAI18_09505: IscS subfamily cysteine desulfurase [K04487; EC 2.8.1.7]
  DAI18_05910: sulfurtransferase [K01011; EC 2.8.1.1, 2.8.1.2]
  DAI18_05805: sulfurtransferase TusA family protein [K04085; EC 2.8.1.-]
  DAI18_13480: tRNA 2-thiouridine(34) synthase MnmA [K00566; EC 2.8.1.13]
  DAI18_06375: molybdenum cofactor biosynthesis protein MoaE [K03635; EC 2.8.1.12]
  moaA (DAI18_09655): GTP 3',8-cyclase MoaA [K03639; EC 4.1.99.22]
  moaD (DAI18_06370): molybdopterin converting factor subunit 1 [K03636]
  DAI18_05665: molybdopterin-synthase adenylyltransferase MoeB [K21029; EC 2.7.7.80]
  DAI18_12680: adenylyltransferase/sulfurtransferase MoeZ [K21147; EC 2.7.7.80, 2.7.7.-, 2.8.1.11, 2.8.1.-]
  moaC (DAI18_05165): cyclic pyranopterin monophosphate synthase MoaC [K03637; EC 4.6.1.17]
  DAI18_16565: molybdopterin adenylyltransferase [K03831; EC 2.7.7.75]
  thiS (DAI18_04370): thiamine biosynthesis protein ThiS [K03154]
  DAI18_12685: peptidase [K21140; EC 3.13.1.6]

Name of this pathway: Sulfur relay system - Microvirgula aerodenitrificans
KEGG pathway maer04122
Class: Genetic Information Processing > Folding, sorting and degradation
